1,4-dihydroxy-2-naphthoate biosynthesis in Cephaloticoccus capnophilus

Class: Quinol/quinone metabolism. Proteins placed by automatic annotation (unreviewed entries).

Sub-pathway: 1,4-dihydroxy-2-naphthoate from chorismate
Step 2 of 7: 2-succinyl-5-enolpyruvyl-6-hydroxy-3-cyclohexene-1-carboxylic-acid synthase (EC 2.2.1.9). Genes: menD (AXK12_01700, A0A139SS79)
  isochorismate + 2-oxoglutarate + H(+) = 5-enolpyruvoyl-6-hydroxy-2-succinyl-cyclohex-3-ene-1-carboxylate + CO2 [RHEA:25593]
Step 6 of 7: 1,4-dihydroxy-2-naphthoyl-CoA synthase (EC 4.1.3.36). Genes: menB (AXK12_05915, A0A139SL43)
  2-succinylbenzoyl-CoA + H(+) = 1,4-dihydroxy-2-naphthoyl-CoA + H2O [RHEA:26562]
